D-alanine biosynthesis in Cellvibrio mixtus

Class: Amino-acid biosynthesis. Proteins placed by automatic annotation (unreviewed entries).

Sub-pathway: D-alanine from L-alanine
Step 1 of 1: alanine racemase (EC 5.1.1.1). Genes: CBP51_07565 (A0A266QAH6)
  L-alanine = D-alanine [RHEA:20249]
